Nucleotide excision repair in xeroderma pigmentosum
Organism: Pan troglodytes. WikiPathways WP5114.
This pathway was inferred from Homo sapiens pathway WP5114.gpml (WP5114_r139851) with a 95.0% conversion rate.
Classified as: nucleotide excision repair pathway; xeroderma pigmentosum; Cockayne syndrome; DNA repair pathway

This pathway describes the process of Nucleotide Excision Repair (NER) in Xeroderma Pigmentosum (XP). Nucleotide excision repair is a DNA repair mechanism that repairs DNA damaged by UV radiation. This type of damage produces bulky distortions in the shape of DNA double helix due to the addition of DNA adducts, mostly thymine dimers and 6,4-photoproducts.

Recognition of distortions leads to the removal of a short single-stranded DNA segment that includes the lesion, creating a single-strand gap in the DNA. That is subsequently filled in by DNA polymerase, which uses the undamaged strand as a template. NER can be divided into two subpathways (blobal genomic NER and transcription coupled NER) that differ only in their recognition of helix-distorting DNA damage. Nucleotide excision repair has more complexity in eukaryotes. 

Nucleotide excision repair (NER) is a particularly important DNA repair mechanism as evidenced by the severe human diseases that result from in-born genetic mutations of NER proteins including xeroderma pigmentosum and Cockayne syndrome.

This pathway was adapted from KEGG, REPAIRtoire, and Wikipedia. The pathway layout is based on KEGG.

Steps of the pathway (the order is not curated; it follows the arrows of the diagram):
1. BRCA1 stimulates RPA (RPA3:RPA2:RPA1 complex)
2. XPC complex (RAD23B:XPC:RAD23A:CETN2 complex) stimulates Transcription factor II H (TFIIH) (GTF2H5:GTF2H4:CDK7:MNAT1:CCNH:ERCC2:ERCC3:GTF2H1:p44/GTF2H2 (LOC461830):GTF2H3 complex) (XPC then recruits the general transcription/repair factor TFIIH to the lesion (10,11), which verifies the presence and location of damage (12), and then opens up the damaged DNA for subsequent excision R; PMID 29069470)
3. Transcription factor II H (TFIIH) (GTF2H5:GTF2H4:CDK7:MNAT1:CCNH:ERCC2:ERCC3:GTF2H1:p44/GTF2H2 (LOC461830):GTF2H3 complex) -> DNA unwinding by XPB and XPD helicases
4. Transcription factor II H (TFIIH) (GTF2H5:GTF2H4:CDK7:MNAT1:CCNH:ERCC2:ERCC3:GTF2H1:p44/GTF2H2 (LOC461830):GTF2H3 complex) stimulates ERCC4
5. ERCC4 stimulates RFC1:RFC2:RFC3:RFC4:RFC5 complex (PMID 18079701)
6. RFC1:RFC2:RFC3:RFC4:RFC5 complex stimulates POLD1 (SPIB):POLD2:POLD3:POLD4 complex (PMID 20227374)
7. RFC1:RFC2:RFC3:RFC4:RFC5 complex stimulates PCNA (PMID 15210332)
8. POLD1 (SPIB):POLD2:POLD3:POLD4 complex stimulates LIG1
9. PCNA stimulates POLD1 (SPIB):POLD2:POLD3:POLD4 complex
10. PCNA stimulates POLE:POLE2:POLE3:POLE4 complex (https://www.bio-rad.com/en-ch/prime-pcr-assays/pathway/cell-cycle-transition-termination-dna-replication)
11. PCNA stimulates POLK (PMID 20227374)
12. PCNA stimulates POLH (PMID 21855803)
13. POLE:POLE2:POLE3:POLE4 complex stimulates LIG1
14. POLK stimulates LIG1
15. POLH stimulates LIG1
16. XPA stimulates ERCC1
17. PARP1 stimulates CHD1L
18. PARP1 modifies H2AC6 (PMID 16473935, 22492724)
19. [DNA damage signaling] stimulates SLX4:SLX4IP complex
20. SLX4:SLX4IP complex stimulates ERCC1
21. GPS1:RBX1:CUL4A:CUL4B:ERCC8:DDB1 complex stimulates XAB2
22. UV-DDB; XPE complex (PARP1:RBX1:CUL4A:CUL4B:DDB2:DDB1:GPS1 complex) catalyses XPC (In case of UV-damage, UV-DDB ubiquitinates XPC; PMID 20368362, 15882621)
23. UV-DDB; XPE complex (PARP1:RBX1:CUL4A:CUL4B:DDB2:DDB1:GPS1 complex) catalyses XPA (ubiquitination)
24. XPA binds ERCC3
25. XPA binds ERCC2
26. RNA polymerase II stimulates ERCC6 (PMID 16751180)
27. ERCC6 stimulates ERCC8
28. ERCC8 catalyses ERCC6 (PMID 16751180)
29. UVSSA stimulates Transcription factor II H (TFIIH) (GTF2H5:GTF2H4:CDK7:MNAT1:CCNH:ERCC2:ERCC3:GTF2H1:p44/GTF2H2 (LOC461830):GTF2H3 complex) (UVSSA–TFIIH p62 interaction is crucial for progression of the TCR initiation process to unwind DNA damage; PMID 29069470)
30. BRCA1 stimulates RPA (RPA3:RPA2:RPA1 complex) (PMID 23901102)
31. BRCA1 stimulates RAD18 (PMID 23901102)
32. RPA (RPA3:RPA2:RPA1 complex) stimulates RFC1:RFC2:RFC3:RFC4:RFC5 complex (PMID 18079701)
33. RPA (RPA3:RPA2:RPA1 complex) stimulates RAD18 (PMID 19029798)
34. RAD18 catalyses PCNA (PMID 32358495)
35. RAD18 catalyses XRCC1 (PMID 32358495)
36. ERCC6 stimulates XRCC1
37. Legend: UV radiation DNA Mutated XP gene Nucleotide lesion Stimulation Ubiquitylation catalyses Legend: UV radiation DNA Mutated XP gene Nucleotide lesion Stimulation Ubiquitylation
38. Legend: UV radiation DNA Mutated XP gene Nucleotide lesion Stimulation Ubiquitylation stimulates Legend: UV radiation DNA Mutated XP gene Nucleotide lesion Stimulation Ubiquitylation

Also drawn, without a connecting line: BRCA1; ERCC3; ERCC2; LIG3

Gene products (58): ERCC6, GTF2H5, GTF2H4, BRCA1, SLX4, XAB2, POLK, CHD1L, GPS1, RPA3, USP7, UVSSA, XRCC1, PARP1, RPA2, HMGN1, H2AC6, RPA1, SLX4IP, RAD23B, XPA, RAD18, SPIB, LIG3, POLH, LIG1, RBX1, CUL4A, CUL4B, ERCC8, DDB1, CDK7, MNAT1, CCNH, ERCC2, ERCC3, GTF2H1, LOC461830, GTF2H3, ERCC1, ERCC4, POLD2, POLD3, POLD4, POLE, POLE2, POLE3, POLE4, PCNA, RFC1, RFC2, RFC3, RFC4, RFC5, DDB2, XPC, RAD23A, CETN2

Linked pathways: DNA damage signaling
Diagram labels: Step 2 - DNA binding and unwinding; Step 1 - Recognition of damaged DNA; Step 3 - Incision and excision; Early chromatin remodeling; Global genome repair; Step 4 - Gap-filling, DNA synthesis and ligation; DNA polymerases; Inhibition of UV-DDB when no UV-damage is present. With UV damage, inhibition is lifted; UVR; UV-damaged DNA; Transcription-coupled repair; The choice of DNA ligase depends on the DNA polymerase involved in repair synthesis and probably the stage of the cell cycle (Moser et al. 2007).; In non-replicating cells; In replicating cells; Ligation
Notes on components:
- POLK: DNA polymerase kappa
- XPA: "Furthermore, the DDB2 complex-mediated ubiquitylation plays a role in recruiting XPA to damaged sites".
- XPA: One of the key roles of XPA is to coordinate the assembly of other NER core factors around the DNA damage site before lesion excision
- XPA: XPA functions in damage verification step in NER, as well as a molecular scaffold to assemble other NER core factors around the DNA damage site
- POLH: DNA polymerase eta
- CDK7: This subcomplex dissociates after XPA binds
- POLD3: DNA polymerase delta
- DDB2: Structural analysis revealed that DDB2 interacts extensively with DNA containing a lesion, while DDB1 stabilizes DDB2 but does not bind to DNA. DDB2 unwinds and kinks the DNA, and the lesion is consequently flipped out and partially held in a shallow binding pocket of DDB2
- CETN2: "CENTRIN 2 enhances the affinity of XPC/RAD23B for DNA distortions"
Literature for components:
- BRCA1: PMID 23901102
- XAB2: PMID 33010169
- CHD1L: PMID 23045548
- GPS1: PMID 22118460
- RNA polymerase II: PMID 23906714
- PARP1: PMID 23045548
- ERCC6: PMID 29955842
- SLX4IP: PMID 31495888
- RAD23B: PMID 10854423
- XPA: PMID 20368362, 26865925, 32235701
- XPA: PMID 11972036, 32235701
- LIG1: PMID 17643379
- ERCC4: PMID 21452186
- CUL4A: PMID 22453236
- DDB2: PMID 20368362
- CETN2: PMID 21676658
References:
- Liu L et al. (2012) Essential role of the CUL4B ubiquitin ligase in extra-embryonic tissue development during mouse embryogenesis. Cell Res. PMID 22453236
- Moser J et al. (2007) Sealing of chromosomal DNA nicks during nucleotide excision repair requires XRCC1 and DNA ligase III alpha in a cell-cycle-specific manner. Mol Cell. PMID 17643379
- Fischer ES et al. (2011) The molecular basis of CRL4DDB2/CSA ubiquitin ligase architecture, targeting, and activation. Cell. PMID 22118460
- Okuda M et al. (2017) Common TFIIH recruitment mechanism in global genome and transcription-coupled repair subpathways. Nucleic Acids Res. PMID 29069470
- Luijsterburg MS et al. (2012) DDB2 promotes chromatin decondensation at UV-induced DNA damage. J Cell Biol. PMID 22492724
- Kumar N et al. (2020) The involvement of nucleotide excision repair proteins in the removal of oxidative DNA damage. Nucleic Acids Res. PMID 33010169
- Miao F et al. (2000) 3-Methyladenine-DNA glycosylase (MPG protein) interacts with human RAD23 proteins. J Biol Chem. PMID 10854423
- Zlatanou A et al. (2011) The hMsh2-hMsh6 complex acts in concert with monoubiquitinated PCNA and Pol η in response to oxidative DNA damage in human cells. Mol Cell. PMID 21855803
- Sugasawa K et al. (2005) UV-induced ubiquitylation of XPC protein mediated by UV-DDB-ubiquitin ligase complex. Cell. PMID 15882621
- Borszéková Pulzová L et al. (2020) XPA: DNA Repair Protein of Significant Clinical Importance. Int J Mol Sci. PMID 32235701
- Vermeulen W et al. (2013) Mammalian transcription-coupled excision repair. Cold Spring Harb Perspect Biol. PMID 23906714
- Huttner D et al. (2008) Cooperation of replication protein A with the ubiquitin ligase Rad18 in DNA damage bypass. Cell Cycle. PMID 19029798
- Tian F et al. (2013) BRCA1 promotes the ubiquitination of PCNA and recruitment of translesion polymerases in response to replication blockade. Proc Natl Acad Sci U S A. PMID 23901102
- Thakar T et al. (2020) Ubiquitinated-PCNA protects replication forks from DNA2-mediated degradation by regulating Okazaki fragment maturation and chromatin assembly. Nat Commun. PMID 32358495
- Rapić-Otrin V et al. (2002) Sequential binding of UV DNA damage binding factor and degradation of the p48 subunit as early events after UV irradiation. Nucleic Acids Res. PMID 12034848
- Kapetanaki MG et al. (2006) The DDB1-CUL4ADDB2 ubiquitin ligase is deficient in xeroderma pigmentosum group E and targets histone H2A at UV-damaged DNA sites. Proc Natl Acad Sci U S A. PMID 16473935
- Pines A et al. (2012) PARP1 promotes nucleotide excision repair through DDB2 stabilization and recruitment of ALC1. J Cell Biol. PMID 23045548
- Menoni H et al. (2018) The transcription-coupled DNA repair-initiating protein CSB promotes XRCC1 recruitment to oxidative DNA damage. Nucleic Acids Res. PMID 29955842
- Zhang H et al. (2019) SLX4IP acts with SLX4 and XPF-ERCC1 to promote interstrand crosslink repair. Nucleic Acids Res. PMID 31495888
- Majka J et al. (2004) The PCNA-RFC families of DNA clamps and clamp loaders. Prog Nucleic Acid Res Mol Biol. PMID 15210332
- Takedachi A et al. (2010) DDB2 complex-mediated ubiquitylation around DNA damage is oppositely regulated by XPC and Ku and contributes to the recruitment of XPA. Mol Cell Biol. PMID 20368362
- Vasquez KM et al. (2002) Human XPA and RPA DNA repair proteins participate in specific recognition of triplex-induced helical distortions. Proc Natl Acad Sci U S A. PMID 11972036
- Mocquet V et al. (2008) Sequential recruitment of the repair factors during NER: the role of XPG in initiating the resynthesis step. EMBO J. PMID 18079701
- Renaud E et al. (2011) Differential contribution of XPC, RAD23A, RAD23B and CENTRIN 2 to the UV-response in human cells. DNA Repair (Amst). PMID 21676658
- Lee J et al. (2007) DCAFs, the missing link of the CUL4-DDB1 ubiquitin ligase. Mol Cell. PMID 17588513
- Graf N et al. . PMID 21452186
- Ogi T et al. (2010) Three DNA polymerases, recruited by different mechanisms, carry out NER repair synthesis in human cells. Mol Cell. PMID 20227374
- Zhang ET et al. (2015) Architecture of the human XPC DNA repair and stem cell coactivator complex. Proc Natl Acad Sci U S A. PMID 26627236
- Fadda E (2016) Role of the XPA protein in the NER pathway: A perspective on the function of structural disorder in macromolecular assembly. Comput Struct Biotechnol J. PMID 26865925
- Groisman R et al. (2006) CSA-dependent degradation of CSB by the ubiquitin-proteasome pathway establishes a link between complementation factors of the Cockayne syndrome. Genes Dev. PMID 16751180